Organism: Centipeda artemidis F0399. Proteins placed by automatic annotation (unreviewed entries).

Sub-pathway: UDP from UMP (UMPK route)
Step 1 of 1: UMP kinase (EC 2.7.4.22). Genes: pyrH (HMPREF9555_00409, E7N0B6)
  UMP + ATP = UDP + ADP [RHEA:24400]

Sub-pathway: CTP from UDP
Step 2 of 2: CTP synthase (glutamine hydrolyzing) (EC 6.3.4.2). Genes: pyrG (HMPREF9555_01294, E7N2S3)
  UTP + L-glutamine + ATP + H2O = CTP + L-glutamate + ADP + phosphate + 2 H(+) [RHEA:26426]
  L-glutamine + H2O = L-glutamate + NH4(+) [RHEA:15889]
  UTP + NH4(+) + ATP = CTP + ADP + phosphate + 2 H(+) [RHEA:16597]

Pathway: CTP biosynthesis via de novo pathway (pyrimidine metabolism) in Centipeda artemidis F0399.
